EMBL GEMs Acetobacter senegalensis 108B: Murein Biosynthesis
Organism: Acetobacter senegalensis 108B
12 reactions and 6 genes.
The model file names no subsystems; reactions are grouped by the subsystem or pathway that their identifiers have in BiGG, VMH, KEGG or MetaCyc, so a group may be only a fragment of its pathway.

1. Murein D,D-carboxypeptidase (murein5p3p) (periplasm) (MDDCP5pp), EC 3.4.16.4
   H2O + Two linked disacharide pentapeptide and tripeptide murein units (uncrosslinked, middle of chain) => D-Alanine + Two linked disacharide tetrapeptide and tripeptide murein units (uncrosslinked, middle of chain)  (periplasm)
   Genes: ASN_RS17365 or WP_058989279.1

2. Murein L,D-carboxypeptidase (murein4p3p) (periplasm) (MLDCP2Bpp), EC 3.4.17.13
   H2O + Two linked disacharide tetrapeptide and tripeptide murein units (uncrosslinked, middle of chain) => D-Alanine + Two linked disacharide tripeptide murein units (uncrosslinked, middle of chain)  (periplasm)

3. Murein polymerizing transglycosylase (MPTG)
   2 Undecaprenyl-diphospho-N-acetylmuramoyl-(N-acetylglucosamine)-L-ala-D-glu-meso-2,6-diaminopimeloyl-D-ala-D-ala [cytosol] => 2 H+ [cytosol] + 2 Undecaprenyl diphosphate [cytosol] + Two linked disacharide pentapeptide murein units (uncrosslinked, middle of chain) [periplasm]
   Genes: ASN_RS06685 or (ASN_RS06685 and murJ)

4. Murein crosslinking transpeptidase 1A:(A2pm->D-ala) (periplasm) (MCTP1App)
   Two linked disacharide pentapeptide murein units (uncrosslinked, middle of chain) => D-Alanine + Two disacharide linked murein units, pentapeptide crosslinked tetrapeptide (A2pm->D-ala) (middle of chain)  (periplasm)
   Genes: ASN_RS02405 or mrdA or ASN_RS06685

5. Murein D,D-carboxypeptidase (murein5px4p) (periplasm) (MDDCP1pp), EC 3.4.16.4
   H2O + Two disacharide linked murein units, pentapeptide crosslinked tetrapeptide (A2pm->D-ala) (middle of chain) => D-Alanine + Two disacharide linked murein units, tetrapeptide corsslinked tetrapeptide (A2pm->D-ala) (middle of chain)  (periplasm)
   Genes: ASN_RS17365 or WP_058989279.1

6. Murein crosslinking transpeptidase 1B:(A2pm->A2pm) (periplasm) (MCTP1Bpp)
   Two linked disacharide pentapeptide murein units (uncrosslinked, middle of chain) => D-Alanyl-D-alanine + Two disacharide linked murein units, pentapeptide corsslinked tripeptide (A2pm->A2pm) (middle of chain)  (periplasm)
   Genes: mrdA or ASN_RS06685

7. Murein D,D-carboxypeptidase (murein5p5p) (periplasm) (MDDCP3pp), EC 3.4.16.4
   H2O + Two linked disacharide pentapeptide murein units (uncrosslinked, middle of chain) => D-Alanine + Two linked disacharide pentapeptide and tetrapeptide murein units (uncrosslinked, middle of chain)  (periplasm)
   Genes: ASN_RS17365 or WP_058989279.1

8. Murein D,D-carboxypeptidase (murein5p4p) (periplasm) (MDDCP4pp), EC 3.4.16.4
   H2O + Two linked disacharide pentapeptide and tetrapeptide murein units (uncrosslinked, middle of chain) => D-Alanine + Two linked disacharide tetrapeptide murein units (uncrosslinked, middle of chain)  (periplasm)
   Genes: ASN_RS17365 or WP_058989279.1

9. Murein L,D-carboxypeptidase (murein4p4p) (periplasm) (MLDCP1Bpp), EC 3.4.17.13
   H2O + Two linked disacharide tetrapeptide murein units (uncrosslinked, middle of chain) => D-Alanine + Two linked disacharide tetrapeptide and tripeptide murein units (uncrosslinked, middle of chain)  (periplasm)

10. Murein polymerizing transglycosylase 2 (three linked units) (MPTG2)
   Undecaprenyl-diphospho-N-acetylmuramoyl-(N-acetylglucosamine)-L-ala-D-glu-meso-2,6-diaminopimeloyl-D-ala-D-ala [cytosol] + Two linked disacharide pentapeptide murein units (uncrosslinked, middle of chain) [periplasm] => H+ [cytosol] + Undecaprenyl diphosphate [cytosol] + Three linked disacharide pentapeptide murein units (uncrosslinked, middle of chain) [periplasm]
   Genes: ASN_RS06685 and murJ

11. Murein crosslinking transpeptidase 1A:(A2pm->D-ala) (periplasm) (MCTP2App)
   Three linked disacharide pentapeptide murein units (uncrosslinked, middle of chain) => 2 D-Alanine + Three disacharide linked murein units (pentapeptide crosslinked tetrapeptide (A2pm->D-ala) tetrapeptide corsslinked tetrapeptide (A2pm->D-ala)) (middle of chain)  (periplasm)
   Genes: ASN_RS02405 or mrdA or ASN_RS06685

12. Murein D,D-carboxypeptidase (murein5px4px4p) (periplasm) (MDDCP2pp), EC 3.4.16.4
   H2O + Three disacharide linked murein units (pentapeptide crosslinked tetrapeptide (A2pm->D-ala) tetrapeptide corsslinked tetrapeptide (A2pm->D-ala)) (middle of chain) => D-Alanine + Three disacharide linked murein units (tetrapeptide crosslinked tetrapeptide (A2pm->D-ala) & tetrapeptide corsslinked tetrapeptide (A2pm->D-ala)) (middle of chain)  (periplasm)
   Genes: ASN_RS17365 or WP_058989279.1